Glyoxylate cycle in Aspergillus caelatus

Class: Carbohydrate metabolism. Proteins placed by automatic annotation (unreviewed entries).

Sub-pathway: (S)-malate from isocitrate
Step 2 of 2: malate synthase (EC 2.3.3.9). Genes: BDV27DRAFT_134555 (A0A5N6ZS49)
  glyoxylate + acetyl-CoA + H2O = (S)-malate + CoA + H(+) [RHEA:18181]
